Pathway: Galactose metabolism - Pseudopedobacter saltans
KEGG pathway psn00052
Organism: Pseudopedobacter saltans (Prokaryotes > Bacteria > Bacteroidota > Pseudopedobacter)
The steps and any description are KEGG's general ones. This genome's genes are matched to them by orthology.
Class: Metabolism > Carbohydrate metabolism

[Galactose degradation, Leloir pathway, galactose => alpha-D-glucose-1P (module M00632, complete in this genome)]
Step 1: D-Galactose <=> alpha-D-Galactose (R10619, EC 5.1.3.3). Catalysed by aldose 1-epimerase: Pedsa_3431, Pedsa_3430, Pedsa_3061.
Step 2: alpha-D-Galactose => alpha-D-Galactose 1-phosphate. ATP + alpha-D-Galactose <=> ADP + alpha-D-Galactose 1-phosphate (R01092, EC 2.7.1.6). Catalysed by galactokinase: Pedsa_0637.
Step 3: alpha-D-Galactose 1-phosphate + UDP-glucose <=> UDP-alpha-D-galactose + D-Glucose 1-phosphate. UDP-glucose + alpha-D-Galactose 1-phosphate <=> D-Glucose 1-phosphate + UDP-alpha-D-galactose (R00955, EC 2.7.7.12). Catalysed by UDPglucose--hexose-1-phosphate uridylyltransferase: Pedsa_0636.
Step 4: UDP-alpha-D-galactose <=> UDP-glucose. UDP-glucose <=> UDP-alpha-D-galactose (R00291, EC 5.1.3.2). Catalysed by UDP-glucose 4-epimerase: Pedsa_3847.

[Further reactions]
- D-Tagatose 6-phosphate <=> D-Tagatose 1,6-bisphosphate. D-Tagatose 6-phosphate + ATP <=> D-Tagatose 1,6-bisphosphate + ADP (R03236, EC 2.7.1.11). Catalysed by 6-phosphofructokinase 1: Pedsa_1833, Pedsa_3001.
- D-Tagatose 6-phosphate <=> D-Tagatose 1,6-bisphosphate. CTP + D-Tagatose 6-phosphate <=> CDP + D-Tagatose 1,6-bisphosphate (R03237, EC 2.7.1.11). Catalysed by 6-phosphofructokinase 1: Pedsa_1833, Pedsa_3001.
- D-Tagatose 6-phosphate <=> D-Tagatose 1,6-bisphosphate. UTP + D-Tagatose 6-phosphate <=> UDP + D-Tagatose 1,6-bisphosphate (R03238, EC 2.7.1.11). Catalysed by 6-phosphofructokinase 1: Pedsa_1833, Pedsa_3001.
- D-Tagatose 6-phosphate <=> D-Tagatose 1,6-bisphosphate. ITP + D-Tagatose 6-phosphate <=> IDP + D-Tagatose 1,6-bisphosphate (R03239, EC 2.7.1.11). Catalysed by 6-phosphofructokinase 1: Pedsa_1833, Pedsa_3001.
- Lactose => alpha-D-Glucose + D-Galactose. Lactose + H2O <=> alpha-D-Glucose + D-Galactose (R01678, EC 3.2.1.23). Catalysed by beta-galactosidase: Pedsa_0797, Pedsa_0799, Pedsa_0469, Pedsa_2187, Pedsa_3164, Pedsa_0843, Pedsa_0299, Pedsa_3071, Pedsa_3404, Pedsa_3738.
- alpha-D-Glucose <=> alpha-D-Glucose 6-phosphate. ATP + alpha-D-Glucose <=> ADP + alpha-D-Glucose 6-phosphate (R01786, EC 2.7.1.2). Catalysed by glucokinase: Pedsa_1808.
- Galactan => D-Galactose. Galactan + H2O <=> D-Galactose + Galactan (R01105, EC 3.2.1.23). Catalysed by beta-galactosidase: Pedsa_0797, Pedsa_0799, Pedsa_0469, Pedsa_2187, Pedsa_3164, Pedsa_0843, Pedsa_0299, Pedsa_3071, Pedsa_3404, Pedsa_3738.
- alpha-D-Galactosyl-(1->3)-1D-myo-inositol <=> D-Galactose + myo-Inositol. alpha-D-Galactosyl-(1->3)-1D-myo-inositol + H2O <=> myo-Inositol + D-Galactose (R01194, EC 3.2.1.22). Catalysed by alpha-galactosidase: Pedsa_3616, Pedsa_2573, Pedsa_0496.
- Raffinose => Sucrose. Raffinose + H2O <=> D-Galactose + Sucrose (R01103, EC 3.2.1.22). Catalysed by alpha-galactosidase: Pedsa_3616, Pedsa_2573, Pedsa_0496.
- Sucrose => D-Glucose + D-Fructose. Sucrose + H2O <=> D-Fructose + D-Glucose (R00801, EC 3.2.1.20). Catalysed by alpha-glucosidase: Pedsa_0519, Pedsa_3737, Pedsa_2572.
- Melibiose => D-Galactose + D-Glucose. Melibiose + H2O <=> D-Galactose + D-Glucose (R01101, EC 3.2.1.22). Catalysed by alpha-galactosidase: Pedsa_3616, Pedsa_2573, Pedsa_0496.
- Stachyose => D-Galactose + Raffinose. Stachyose + H2O <=> Raffinose + D-Galactose (R03634, EC 3.2.1.22). Catalysed by alpha-galactosidase: Pedsa_3616, Pedsa_2573, Pedsa_0496.
- D-Gal alpha 1->6D-Gal alpha 1->6D-Glucose => Melibiose + D-Galactose. D-Gal alpha 1->6D-Gal alpha 1->6D-Glucose + H2O <=> D-Galactose + Melibiose (R05549, EC 3.2.1.22). Catalysed by alpha-galactosidase: Pedsa_3616, Pedsa_2573, Pedsa_0496.
- D-Glucose 1-phosphate <=> alpha-D-Glucose 6-phosphate (R00959, EC 5.4.2.2). Catalysed by phosphoglucomutase: Pedsa_1482.
- 3-beta-D-Galactosyl-sn-glycerol <=> Glycerol + D-Galactose. 3-beta-D-Galactosyl-sn-glycerol + H2O <=> D-Galactose + Glycerol (R01104, EC 3.2.1.22). Catalysed by alpha-galactosidase: Pedsa_3616, Pedsa_2573, Pedsa_0496.
- Epimelibiose <=> D-Mannose + D-Galactose. Epimelibiose + H2O <=> D-Mannose + D-Galactose (R01329, EC 3.2.1.22). Catalysed by alpha-galactosidase: Pedsa_3616, Pedsa_2573, Pedsa_0496.
- Melibiitol <=> D-Sorbitol + D-Galactose. Melibiitol + H2O <=> D-Sorbitol + D-Galactose (R02926, EC 3.2.1.22). Catalysed by alpha-galactosidase: Pedsa_3616, Pedsa_2573, Pedsa_0496.

[Modules complete in this genome]
- Galactose degradation, Leloir pathway, galactose => alpha-D-glucose-1P (M00632)
- UDP-Gal biosynthesis, Gal => UDP-Gal (M00554)
